Organism: Niallia circulans. Proteins placed by automatic annotation (unreviewed entries).

Sub-pathway: D-ribose 5-phosphate from beta-D-ribopyranose
Step 2 of 2: ribokinase (EC 2.7.1.15). Genes: rbsK (ABW02_10425, A0A0J1IKN4), rbsK (ABW02_06140, A0A0J1IMJ5)
  D-ribose + ATP = D-ribose 5-phosphate + ADP + H(+) [RHEA:13697]

Pathway: D-ribose degradation (carbohydrate metabolism) in Niallia circulans.
